Pathway: Penicillin and cephalosporin biosynthesis - Rhodobacteraceae bacterium SC52
KEGG pathway faq00311
Organism: Rhodobacteraceae bacterium SC52 (Prokaryotes > Bacteria > Alphaproteobacteria > unclassified Paracoccaceae)
Genes are placed on KEGG's reference pathway by orthology. The organism may not use every step.
Only part of this genome's gene assignments is listed here.
Class: Metabolism > Biosynthesis of other secondary metabolites

Penicillins (Penams) and cephalosporins (cephems) are beta-lactam antibiotics containing 6-aminopenicillanate (6-APA) and 7-aminocephalosporanate (7-ACA) nuclei, respectively. 6-APA and 7-ACA are key intermediates for a variety of semisynthetic penicillin and cephalosporin derivatives. Penicillins are produced only by fungi, while cephalosporins (including cephamycins) are produced by fungi and bacteria. Both antibiotics are synthesized from L-2-aminoadipate, L-cysteine and L-valine through a common pathway. It starts with the condensation of these three amino acids by the non-ribosomal peptide synthetase to form the tripeptide delta-(L-2-aminoadipyl)-L-cysteinyl-D-valine (ACV). The linear ACV tripeptide is then converted to bicyclic isopenicillin N by isopenicillin N synthase, in which the beta-lactam ring is formed. Isopenicillin N is the branch point of penicillin and cephalosporin pathways.

## Reactions
- Penicillin => 6-Aminopenicillanate. Penicillin + H2O <=> Carboxylate + 6-Aminopenicillanate (R02170, EC 3.5.1.11). Catalysed by penicillin G amidase: G5B39_10700.
